Arginine and proline metabolism - Vespa velutina (Asian hornet)
KEGG pathway vve00330
Organism: Vespa velutina (Asian hornet) (Eukaryotes > Animals > Insects > Hymenoptera)
The steps and any description are KEGG's general ones. This genome's genes are matched to them by orthology.
Class: Metabolism > Amino acid metabolism

## Proline metabolism (module M00972, complete in this genome)
1. L-Ornithine <=> L-Glutamate 5-semialdehyde. L-Ornithine + 2-Oxoglutarate <=> L-Glutamate 5-semialdehyde + L-Glutamate (R00667, EC 2.6.1.13). Catalysed by ornithine--oxo-acid transaminase: 124957171, 124957172.
2. L-Glutamate 5-semialdehyde <=> (S)-1-Pyrroline-5-carboxylate. L-Glutamate 5-semialdehyde <=> (S)-1-Pyrroline-5-carboxylate + H2O (R03314). Non-enzymatic.
3. (S)-1-Pyrroline-5-carboxylate <=> L-Proline. L-Proline + NAD+ <=> (S)-1-Pyrroline-5-carboxylate + NADH + H+ (R01248, EC 1.5.1.2). Catalysed by pyrroline-5-carboxylate reductase: P5cr (124954716), P5cr-2 (124954967). Alternatively: L-Proline + NADP+ <=> (S)-1-Pyrroline-5-carboxylate + NADPH + H+ (R01251, EC 1.5.1.2). Catalysed by pyrroline-5-carboxylate reductase: P5cr, P5cr-2.
4. L-Proline => (S)-1-Pyrroline-5-carboxylate. L-Proline + Quinone <=> (S)-1-Pyrroline-5-carboxylate + Hydroquinone (R01253, EC 1.5.5.2). Catalysed by proline dehydrogenase: slgA (124947120).

## Proline biosynthesis, glutamate => proline (module M00015, complete in this genome)
1. L-Glutamate => L-Glutamyl 5-phosphate. ATP + L-Glutamate <=> ADP + L-Glutamyl 5-phosphate (R00239, EC 2.7.2.11). Catalysed by delta-1-pyrroline-5-carboxylate synthetase: P5CS (124955173).
2. L-Glutamyl 5-phosphate => L-Glutamate 5-semialdehyde. L-Glutamate 5-semialdehyde + Orthophosphate + NADP+ <=> L-Glutamyl 5-phosphate + NADPH + H+ (R03313, EC 1.2.1.41). Catalysed by delta-1-pyrroline-5-carboxylate synthetase: P5CS.
3. L-Glutamate 5-semialdehyde <=> (S)-1-Pyrroline-5-carboxylate. L-Glutamate 5-semialdehyde <=> (S)-1-Pyrroline-5-carboxylate + H2O (R03314). Non-enzymatic.
4. (S)-1-Pyrroline-5-carboxylate <=> L-Proline. Reaction R01251 (P5cr, P5cr-2), as in step 3 of module M00972.

## Polyamine biosynthesis, arginine => ornithine => putrescine (module M00134, complete in this genome)
1. L-Arginine => L-Ornithine. L-Arginine + H2O <=> L-Ornithine + Urea (R00551, EC 3.5.3.1). Catalysed by arginase: 124957744.
2. L-Ornithine => Putrescine. L-Ornithine <=> Putrescine + CO2 (R00670, EC 4.1.1.17). Catalysed by ornithine decarboxylase: 124957200, 124957299, 124957322, 124957326, 124957327, 124957329, 124957334, 124957364, 124957365.

## Polyamine biosynthesis, arginine => agmatine => putrescine => spermidine (module M00133, partly present)
1. L-Arginine => Agmatine. Reaction R00566. No gene is listed for this step.
2. Agmatine => Putrescine. Reaction R01157. No gene is listed for this step.
3. New starting compound: S-Adenosyl-L-methionine => S-Adenosylmethioninamine. S-Adenosyl-L-methionine + H+ <=> S-Adenosylmethioninamine + CO2 (R00178, EC 4.1.1.50). Catalysed by S-adenosylmethionine decarboxylase: SamDC (124954590).
4. S-Adenosylmethioninamine + Putrescine => Spermidine. S-Adenosylmethioninamine + Putrescine <=> 5'-Methylthioadenosine + Spermidine (R01920, EC 2.5.1.16). Catalysed by spermidine synthase: SpdS (124951354).

## Further reactions
N4-Acetylaminobutanal => 4-Acetamidobutanoate. N4-Acetylaminobutanal + NAD+ + H2O <=> 4-Acetamidobutanoate + NADH + H+ (R05050, EC 1.2.1.3). Catalysed by aldehyde dehydrogenase (NAD+): Aldh (124954669), 124948973; aldehyde dehydrogenase family 7 member A1: Aldh7A1 (124952123).
L-Glutamate 5-semialdehyde => L-Glutamate. L-Glutamate 5-semialdehyde + NADP+ + H2O <=> L-Glutamate + NADPH + H+ (R13148, EC 1.2.1.88). Catalysed by 1-pyrroline-5-carboxylate dehydrogenase: P5CDh1 (124948589).
L-Arginine => L-Arginine phosphate. ATP + L-Arginine <=> ADP + L-Arginine phosphate (R00554, EC 2.7.3.3). Catalysed by arginine kinase: Argk1 (124953394).
L-Arginine => N(omega)-Hydroxyarginine. L-Arginine + Oxygen + NADPH + H+ <=> N(omega)-Hydroxyarginine + NADP+ + H2O (R00558, EC 1.14.13.39). Catalysed by nitric-oxide synthase, brain: Nos (124948796).
N(omega)-Hydroxyarginine => Nitric oxide. NADPH + 2 N(omega)-Hydroxyarginine + 2 Oxygen + H+ <=> NADP+ + 2 Nitric oxide + 2 L-Citrulline + 2 H2O (R00111, EC 1.14.13.39). Catalysed by nitric-oxide synthase, brain: Nos.
4-Aminobutanoate => Homocarnosine. Homocarnosine + H2O <=> 4-Aminobutanoate + L-Histidine (R01992, EC 3.4.13.18). Catalysed by cytosolic nonspecific dipeptidase: Cndp2 (124957391).
4-Aminobutyraldehyde => 4-Aminobutanoate. 4-Aminobutyraldehyde + NADP+ + H2O <=> 4-Aminobutanoate + NADPH + H+ (R01986, EC 1.2.1.3). Catalysed by aldehyde dehydrogenase (NAD+): Aldh, 124948973; aldehyde dehydrogenase family 7 member A1: Aldh7A1.
4-Aminobutyraldehyde => 4-Aminobutanoate. 4-Aminobutyraldehyde + NAD+ + H2O <=> 4-Aminobutanoate + NADH + H+ (R02549, EC 1.2.1.3). Catalysed by aldehyde dehydrogenase (NAD+): Aldh, 124948973; aldehyde dehydrogenase family 7 member A1: Aldh7A1.
S-Adenosylmethioninamine + Spermidine => Spermine. S-Adenosylmethioninamine + Spermidine <=> 5'-Methylthioadenosine + Spermine (R02869, EC 2.5.1.22). Catalysed by spermine synthase: Sms (124951753).
Spermine => Spermidine. Spermine + Oxygen + H2O <=> Spermidine + 3-Aminopropanal + Hydrogen peroxide (R09076, EC 1.5.3.16). Catalysed by spermine oxidase: 124955368, 124955829.
L-Glutamate 5-semialdehyde => L-Glutamate. L-Glutamate 5-semialdehyde + NAD+ + H2O <=> L-Glutamate + NADH + H+ (R00245, EC 1.2.1.88). Catalysed by 1-pyrroline-5-carboxylate dehydrogenase: P5CDh1.
(S)-1-Pyrroline-5-carboxylate => L-Glutamate. (S)-1-Pyrroline-5-carboxylate + NAD+ + 2 H2O <=> L-Glutamate + NADH + H+ (R00707, EC 1.2.1.88). Catalysed by 1-pyrroline-5-carboxylate dehydrogenase: P5CDh1.
L-Proline => Hydroxyproline. L-Proline + 2-Oxoglutarate + Oxygen <=> Hydroxyproline + Succinate + CO2 (R01252, EC 1.14.11.2). Catalysed by prolyl 4-hydroxylase: PH4alphaEFB (124954893).
L-1-Pyrroline-3-hydroxy-5-carboxylate => Hydroxyproline. Hydroxyproline + NAD+ <=> L-1-Pyrroline-3-hydroxy-5-carboxylate + NADH + H+ (R03291, EC 1.5.1.2). Catalysed by pyrroline-5-carboxylate reductase: P5cr, P5cr-2.
L-1-Pyrroline-3-hydroxy-5-carboxylate => Hydroxyproline. Hydroxyproline + NADP+ <=> L-1-Pyrroline-3-hydroxy-5-carboxylate + NADPH + H+ (R03293, EC 1.5.1.2). Catalysed by pyrroline-5-carboxylate reductase: P5cr, P5cr-2.
L-4-Hydroxyglutamate semialdehyde => L-erythro-4-Hydroxyglutamate. L-erythro-4-Hydroxyglutamate + NADH + H+ <=> L-4-Hydroxyglutamate semialdehyde + NAD+ + H2O (R05051, EC 1.2.1.88). Catalysed by 1-pyrroline-5-carboxylate dehydrogenase: P5CDh1.
L-erythro-4-Hydroxyglutamate => (4R)-4-Hydroxy-2-oxoglutarate. L-erythro-4-Hydroxyglutamate + 2-Oxoglutarate <=> (4R)-4-Hydroxy-2-oxoglutarate + L-Glutamate (R05052, EC 2.6.1.1). Catalysed by aspartate aminotransferase, cytoplasmic: Got1 (124948039); aspartate aminotransferase, mitochondrial: Got2 (124950390).
L-1-Pyrroline-3-hydroxy-5-carboxylate => L-erythro-4-Hydroxyglutamate. L-1-Pyrroline-3-hydroxy-5-carboxylate + NAD+ + 2 H2O <=> L-erythro-4-Hydroxyglutamate + NADH + H+ (R04444, EC 1.2.1.88). Catalysed by 1-pyrroline-5-carboxylate dehydrogenase: P5CDh1.
L-1-Pyrroline-3-hydroxy-5-carboxylate => L-erythro-4-Hydroxyglutamate. L-1-Pyrroline-3-hydroxy-5-carboxylate + NADP+ + 2 H2O <=> L-erythro-4-Hydroxyglutamate + NADPH + H+ (R04445, EC 1.2.1.88). Catalysed by 1-pyrroline-5-carboxylate dehydrogenase: P5CDh1.
D-Proline => 1-Pyrroline-2-carboxylate. D-Proline + Oxygen <=> 1-Pyrroline-2-carboxylate + Hydrogen peroxide (R02894, EC 1.4.3.3). Catalysed by D-amino-acid oxidase: Daao2 (124956057).
Peptide => L-Proline. Peptide + H2O <=> L-Proline + Peptide (R00135, EC 3.4.11.5). Catalysed by cytosol aminopeptidase: 124946981.

## Modules complete in this genome
Polyamine biosynthesis, arginine => ornithine => putrescine (M00134)
Proline biosynthesis, glutamate => proline (M00015)
Proline degradation, proline => glutamate (M00970)
Proline metabolism (M00972)
